Organism: Curtobacterium flaccumfaciens pv. flaccumfaciens BRIP 70614, genome GCF_017909455.1 (Actinomycetota); 4 of 8 orthologous groups of one pathway present.

- dxs, Deoxyxylulose-5-phosphate synthase (COG1154; EC 2.2.1.7): JG550_RS08550 (WP_209130999.1, 645 aa)
- pdxH, Pyridoxine/pyridoxamine 5'-phosphate oxidase (COG0259; EC 1.4.3.5): JG550_RS16210 (WP_209129749.1, 212 aa)
- SNZ1, Pyridoxal 5'-phosphate synthase subunit PdxS (COG0214; EC 4.3.3.6): JG550_RS09255 (WP_017887361.1, 306 aa)
- SNZ2, Pyridoxal 5'-phosphate synthase subunit PdxT (glutamine amidotransferase) (COG0311; EC 4.3.3.6): JG550_RS09260 (WP_111030092.1, 203 aa)
Not found in this genome: PdxB (COG1052), pdxA (COG1995), pdxJ (COG0854), pdxK (COG2240)

Pathway or system: Pyridoxal phosphate biosynthesis.
